Organism: Rhizopus delemar RA 99-880. Proteins placed by automatic annotation (unreviewed entries).

Sub-pathway: UDP-alpha-D-glucuronate from UDP-alpha-D-glucose
Step 1 of 1: UDP-glucose 6-dehydrogenase (EC 1.1.1.22). Genes: RO3G_01042 (I1BJF8), RO3G_07219 (I1C234)
  UDP-alpha-D-glucose + 2 NAD(+) + H2O = UDP-alpha-D-glucuronate + 2 NADH + 3 H(+) [RHEA:23596]

Pathway: UDP-alpha-D-glucuronate biosynthesis (nucleotide-sugar biosynthesis) in Rhizopus delemar RA 99-880.
